Mammary gland development: pregnancy and lactation - stage 3 of 4
Equus caballus pathway, WikiPathways WP2817
This pathway was inferred from Homo sapiens pathway WP2817.gpml (WP2817_r135666) with a 83.0% conversion rate.
Classified as: regulatory pathway; milk secreting cell

The secondary mammary gland can be inactive or active. It becomes active during pregnancy and lactation, when there is a formation of alveoli, the structure responsible for milk production. 
There are four signal inputs for the mammary gland development during pregnancy and lactation: (1) prolactin receptor (PRLR), (2) epidermal growth factor receptors (ERBB1, ERBB2, ERBB3 and ERBB4), (3) estrogen receptors (ESR1 and ESR2) and (4) progesterone receptor (PGR).
In the first case, PRL binds to PRLR, allowing its phosphorylation by JAK2, and the consequent coupling of STAT5 [http://www.ncbi.nlm.nih.gov/pubmed/16231422 1]. JAK2 phosphorylates STAT5, allowing its migration to nucleus. STAT5 target genes are related to proliferation (TNFSF11, CCND1), differentiation (CSN2, WFDC, ELF5, GJB2) and survival (BCL2L1) [http://www.ncbi.nlm.nih.gov/pubmed/16231422 1]. CEBPA and CEBPB are related to the balance between proliferation and differentiation of epithelial cells [http://www.ncbi.nlm.nih.gov/pubmed/9513715 2]. The TNFSF11/ TNFRSF11A pathway is associated with proliferation [http://www.ncbi.nlm.nih.gov/pubmed/16231422 1]. MYC, galanin and PTPN1 are regulators of the JAK2/STAT5 pathway and UFS are implicated in cell cycle control [http://www.ncbi.nlm.nih.gov/pubmed/16231422 1] [http://www.ncbi.nlm.nih.gov/pubmed/15689376 3] [http://www.ncbi.nlm.nih.gov/pubmed/12907752 4] [http://www.ncbi.nlm.nih.gov/pubmed/23154416 5].
In the second case, NRG binds to one of its receptors (ERBB1, ERBB2, ERBB3 or ERBB4) and the signal is transmitted  by ERBB4  to  STAT5, from where it follows as described above [http://www.ncbi.nlm.nih.gov/pubmed/16231422 1]. ERBB4 substitutes JAK2 by phosphorylating STAT5.
Finally, in the last two cases, estrogen binds to its receptors, ESR1 and ESR2, and stimulates PGR [http://www.ncbi.nlm.nih.gov/pubmed/16231422 1]. ESR1, ESR2 and PGR are associated with proliferation. ESR1 also affects adhesion through induction of TTC9, which interacts with TPM3 (a protein associated with actin filaments), playing a role in involution [http://www.ncbi.nlm.nih.gov/pubmed/22917536 6].
PNCK appears to negatively regulate EGFR and MAPK signaling during pregnancy [http://www.ncbi.nlm.nih.gov/pubmed/18562482 7]. ATP2C2 is co-expressed with the component of Calcium influx channel encoded by ORAI1.  Together, they regulate Ca2+ uptake, influencing differentiation and supporting the large calcium transport requirements for milk secretion during lactation [http://www.ncbi.nlm.nih.gov/pubmed/23840669 8].

How the pathway is wired:
- [Embryonic development] -> [Puberty]
- [Puberty] -> [Pregnancy and lactation]
- [Pregnancy and lactation] -> [Involution]
- (CEBPA, CEBPB) -> CSN2 (PMID 9513715)
- YY1 -> CSN2 (PMID 9513715)
- PNCK -| EGFR (PMID 18562482)
- EGFR -> MAPK (PMID 18562482)
- CEBPB -> Proliferation (dashed line; PMID 9513715)
- CEBPB -| CEBPA (PMID 9513715)
- CEBPA -> Differentiation (dashed line; PMID 9513715)
- GAL -> PRL (PMID 16231422)
- PRL -> PRLR (PMID 16231422)
- PRLR -> MAPK (PMID 16231422)
- PRLR -> (STAT5A, STAT5B) (PMID 16231422)
- (STAT5A, STAT5B) stimulates CSN2 (PMID 16231422)
- (STAT5A, STAT5B) stimulates WFDC (PMID 16231422)
- (STAT5A, STAT5B) stimulates ELF5 (PMID 16231422)
- (STAT5A, STAT5B) stimulates GJB2 (PMID 16231422)
- (STAT5A, STAT5B) stimulates BCL2L1 (PMID 16231422)
- (STAT5A, STAT5B) stimulates TNFSF11 (PMID 16231422)
- (STAT5A, STAT5B) stimulates CCND1 (PMID 16231422)
- ELF5 -> WFDC (PMID 16231422)
- GJB2 -> none (dashed line)
- BCL2L1 -> BCL2L1 (dashed line)
- TNFSF11 -> TNFRSF11A (PMID 16231422)
- TNFRSF11A -> CHUK (PMID 16231422)
- CHUK -> NFKB (PMID 16231422)
- NFKB -> CCND1 (PMID 16231422)
- PTPN1 -| (STAT5A, STAT5B) (PMID 23154416)
- PTPN1 -| PGR (dashed line; PMID 23154416)
- PGR -> TNFRSF11A (dashed line; PMID 16231422)
- NR3C1 -> CSN2 (PMID 9513715)
- NR3C1 -> WFDC (PMID 9513715)
- NFI -> WFDC (PMID 9513715)
- NRG1 -> EGFR (PMID 16231422)
- NRG1 -> ERBB2 (PMID 16231422)
- NRG1 -> ERBB3 (PMID 16231422)
- NRG1 -> ERBB4 (PMID 16231422)
- ERBB4 -> (STAT5A, STAT5B) (PMID 16231422)
- GAL -> (STAT5A, STAT5B) (PMID 16231422)
- ATP2C2 is linked to ORAI1 (PMID 23840669)
- MYC -> DNA
- DNA -> STAT5 (PMID 15689376)
- DNA -| CAV1 (PMID 15689376)
- DNA -> USF (PMID 12907752)
- STAT5 -> (STAT5A, STAT5B) (dashed line)
- CAV1 -| JAK2 (PMID 16231422)
- JAK2 -> (STAT5A, STAT5B)
- JAK2 -> PRLR (PMID 16231422)
- USF2 stimulates EIF4E (PMID 12907752)
- USF2 stimulates EIF4G (PMID 12907752)
- USF2 -> Oxytocin (dashed line; PMID 12907752)
- Estrogen -> ESR1 (PMID 16231422)
- Estrogen -> ESR2 (PMID 16231422)
- ESR1 stimulates TTC9 (PMID 22917536)
- ESR1 stimulates PGR (PMID 16231422)
- TTC9 -> TPM3 (PMID 22917536)
- TPM3 -> [Involution] (dashed line)
- ESR2 stimulates PGR (PMID 16231422)
- Progesterone -> PGR (PMID 16231422)

Members (36): ORAI1, ERBB2, CCND1, PGR, YY1, PRL, GAL, TTC9, TPM3, BCL2L1, TNFSF11, EGFR, EIF4E, MYC, PNCK, PTPN1, ELF5, CHUK, CAV1, ESR2, JAK2, GJB2, ERBB4, NRG1, ERBB3, CSN2, ESR1, USF2, CEBPA, CEBPB, ATP2C2, NR3C1, TNFRSF11A, PRLR, STAT5A, STAT5B

Compounds: Estrogen, Oxytocin, Progesterone, DNA

Linked pathways: Puberty; Involution; Pregnancy and lactation; Embryonic development
Diagram labels: Mammary gland development pathway; MAPK signaling; Milk proteins; Gap junction; Mitochondria
Notes on components:
- GAL: "Galanin" originally
References:
- Deb TB et al. (2008) Pregnancy-upregulated nonubiquitous calmodulin kinase induces ligand-independent EGFR degradation. Am J Physiol Cell Physiol. PMID 18562482
- Milani ES et al. (2013) Protein tyrosine phosphatase 1B restrains mammary alveologenesis and secretory differentiation. Development. PMID 23154416
- Blakely CM et al. (2005) Developmental stage determines the effects of MYC in the mammary epithelium. Development. PMID 15689376
- Rosen JM et al. (1998) Composite response elements mediate hormonal and developmental regulation of milk protein gene expression. Biochem Soc Symp. PMID 9513715
- Hadsell DL et al. (2003) Diminished milk synthesis in upstream stimulatory factor 2 null mice is associated with decreased circulating oxytocin and decreased mammary gland expression of eukaryotic initiation factors 4E and 4G. Mol Endocrinol. PMID 12907752
- Cross BM et al. (2013) SPCA2 regulates Orai1 trafficking and store independent Ca2+ entry in a model of lactation. PLoS One. PMID 23840669
- Hennighausen L et al. (2005) Information networks in the mammary gland. Nat Rev Mol Cell Biol. PMID 16231422
- Shrestha S et al. (2012) The local microenvironment instigates the regulation of mammary tetratricopeptide repeat domain 9A during lactation and involution through local regulation of the activity of estrogen receptor α. Biochem Biophys Res Commun. PMID 22917536